One subsystem of EMBL GEMs Sulfurospirillum arsenophilum NBRC 109478, a genome-scale metabolic model of Sulfurospirillum arsenophilum NBRC 109478: 28 reactions and 26 genes.
The model file names no subsystems; reactions are grouped by the subsystem or pathway that their identifiers have in BiGG, VMH, KEGG or MetaCyc, so a group may be only a fragment of its pathway.

reaction | equation | compartment | EC | gene rule | PMID
Chloride transport out via proton antiport (2:1) (periplasm) | H+ [cytosol] + 2 Chloride [periplasm] -> 2 Chloride [cytosol] + H+ [periplasm] | several | - | - | -
Copper transport in via permease (no H+) | Cu2+ [periplasm] -> Cu2+ [cytosol] | several | - | WP_041959959.1 | -
Iron (III) transport via ABC system (periplasm to cytoplasm) | ATP [cytosol] + H2O [cytosol] + Fe3+ [periplasm] -> ADP [cytosol] + Fe3+ [cytosol] + H+ [cytosol] + Phosphate [cytosol] | several | 3.6.3.30 | WP_041958664.1 and WP_041958666.1 and WP_041958669.1 | -
Mercury (Hg+2) transport out via proton antiport (periplasm) | Hg2+ [cytosol] + H+ [periplasm] -> H+ [cytosol] + Hg2+ [periplasm] | several | - | WP_041958148.1 | -
Molybdate transport via ABC system (periplasm) | ATP [cytosol] + H2O [cytosol] + Molybdate [periplasm] -> ADP [cytosol] + H+ [cytosol] + Molybdate [cytosol] + Phosphate [cytosol] | several | 3.6.3.29 | WP_041958903.1 and WP_041958904.1 and WP_041958906.1 and WP_041958908.1 | -
Nitrious oxide transport (diffusion) | Nitrous oxide [periplasm] <-> Nitrous oxide [cytosol] | several | - | none (spontaneous) | -
Sodium proton antiporter (H:NA is 2) (periplasm) | Sodium [cytosol] + 2 H+ [periplasm] -> 2 H+ [cytosol] + Sodium [periplasm] | several | - | WP_041957854.1 | -
Sodium transport out via proton antiport (cytoplasm to periplasm) | Sodium [cytosol] + H+ [periplasm] -> H+ [cytosol] + Sodium [periplasm] | several | - | WP_041955776.1 or WP_041960377.1 or WP_052433600.1 | -
Ammonia reversible transport (periplasm) | Ammonium [periplasm] <-> Ammonium [cytosol] | several | - | WP_041958037.1 (can also be spontaneous) | -
Nickle (Ni+2) transport out via proton antiport (periplasm) | Nickel [cytosol] + H+ [periplasm] -> H+ [cytosol] + Nickel [periplasm] | several | - | WP_041958148.1 | -
Phosphate reversible transport via symport (periplasm) | H+ [periplasm] + Phosphate [periplasm] <-> H+ [cytosol] + Phosphate [cytosol] | several | - | WP_041956377.1 | -
Sulfate transport via ABC system (periplasm) | ATP [cytosol] + H2O [cytosol] + Sulfate [periplasm] -> ADP [cytosol] + H+ [cytosol] + Phosphate [cytosol] + Sulfate [cytosol] | several | 3.6.3.25 | WP_041958903.1 and WP_041958904.1 and WP_041958906.1 and WP_041958908.1 | -
Thiosulfate transport via ABC system (periplasm) | ATP [cytosol] + H2O [cytosol] + Thiosulfate [periplasm] -> ADP [cytosol] + H+ [cytosol] + Phosphate [cytosol] + Thiosulfate [cytosol] | several | 3.6.3.25 | WP_041958903.1 and WP_041958904.1 and WP_041958906.1 and WP_041958908.1 | -
Cadmium (Cd+2) transport out via proton antiport (periplasm) | Cadmium [cytosol] + H+ [periplasm] -> H+ [cytosol] + Cadmium [periplasm] | several | - | WP_041958148.1 | -
Cadmium (+2) transport in via permease (no H+) | Cadmium [periplasm] -> Cadmium [cytosol] | several | - | WP_041959959.1 | -
Cobalt (Co+2) transport out via proton antiport (periplasm) | Co2+ [cytosol] + H+ [periplasm] -> H+ [cytosol] + Co2+ [periplasm] | several | - | WP_041958148.1 | -
Cobalt transport in via permease (no H+) | Co2+ [periplasm] -> Co2+ [cytosol] | several | - | WP_041959959.1 | -
Iron (Fe+2) transport out via proton antiport (periplasm) | Fe2+ [cytosol] + H+ [periplasm] -> H+ [cytosol] + Fe2+ [periplasm] | several | - | WP_041958148.1 | -
Iron (+2) transport in via permease (no H+) | Fe2+ [periplasm] -> Fe2+ [cytosol] | several | - | WP_041959959.1 | -
Potassium ABC transporter (periplasm) | ATP [cytosol] + H2O [cytosol] + Potassium [periplasm] -> ADP [cytosol] + H+ [cytosol] + Potassium [cytosol] + Phosphate [cytosol] | several | 3.6.3.12 | WP_041958775.1 and WP_041958779.1 and WP_084218478.1 | -
Potassium transport out via proton antiport (periplasm) | Potassium [cytosol] + H+ [periplasm] -> H+ [cytosol] + Potassium [periplasm] | several | - | WP_041955776.1 or WP_041957835.1 or WP_041959700.1 | -
Potassium transport in via proton symport (periplasm) | H+ [periplasm] + Potassium [periplasm] -> H+ [cytosol] + Potassium [cytosol] | several | - | WP_041956960.1 or WP_041960062.1 | -
Manganese (Mn+2) transport out via proton antiport (periplasm) | Mn2+ [cytosol] + H+ [periplasm] -> H+ [cytosol] + Mn2+ [periplasm] | several | - | WP_041958148.1 | -
Manganese transport in via permease (no H+) | Mn2+ [periplasm] -> Mn2+ [cytosol] | several | - | WP_041959959.1 | -
Zinc (Zn+2) ABC transporter, efflux (periplasm) | ATP [cytosol] + H2O [cytosol] + Zinc [cytosol] -> ADP [cytosol] + H+ [cytosol] + Phosphate [cytosol] + Zinc [periplasm] | several | 3.6.3.5 | WP_041959888.1 | -
Zinc transport in via permease (no H+) | Zinc [periplasm] -> Zinc [cytosol] | several | - | WP_041959959.1 | -
Zinc (Zn+2) transport out via proton antiport (periplasm) | Zinc [cytosol] + H+ [periplasm] -> H+ [cytosol] + Zinc [periplasm] | several | - | WP_041958148.1 | -
Zinc (Zn+2) transport via ABC system (periplasm) | ATP [cytosol] + H2O [cytosol] + Zinc [periplasm] -> ADP [cytosol] + H+ [cytosol] + Phosphate [cytosol] + Zinc [cytosol] | several | 3.6.3.5 | WP_041956002.1 and WP_041956004.1 and WP_041956006.1 | -

Subsystem: Inorganic Ion Transport and Metabolism